CDP-diacylglycerol biosynthesis in Phytophthora ramorum

Class: Phospholipid metabolism. Proteins placed by automatic annotation (unreviewed entries).

Sub-pathway: CDP-diacylglycerol from sn-glycerol 3-phosphate
Step 3 of 3: phosphatidate cytidylyltransferase (EC 2.7.7.41). Genes: Phyra75787 (H3GIB7), Phyra75788 (H3GIB8), Phyra80315 (H3GT87), Phyra95639 (H3HCZ5)
  a 1,2-diacyl-sn-glycero-3-phosphate + CTP + H(+) = a CDP-1,2-diacyl-sn-glycerol + diphosphate [RHEA:16229]

Not placed at a step:
Other members. Genes: Phyra75221 (H3GH52)
